UDP-D-xylose biosynthesis

Organism: Galdieria sulphuraria
Source: Plant Reactome R-GSU-1119563

Inferred computationally, by protein orthology, from the curated rice pathway; names of forms and residue numbers follow that pathway's proteins.

Parent pathway: Carbohydrate metabolism

Steps in order:

1. UDP-glucose 6-dehydrogenase
Equation: UDP-Glc + H2O + 2 NAD+ => UDP-GlcA + 2 NADH
Compartment: cytosol
Catalyst: Homologues of UDP-glucose 6-dehydrogenase (LOC_OS12G25690.1), UDP-glucose 6-dehydrogenase activity (EC 1.1.1.22)
Where:
  UDP-Glc = UDP-alpha-D-glucose(2-)
  UDP-GlcA = UDP-alpha-D-glucuronate(3-)
  Homologues of UDP-glucose 6-dehydrogenase (LOC_OS12G25690.1) = any of Gasu_50150, Gasu_58190
Leads to: step 2

2. UDP-glucuronate decarboxylase
Equation: UDP-GlcA => UDP-Xyl + CO2
Compartment: cytosol
Catalyst: Homologues of NAD dependent epimerase/dehydratase family domain containing protein (LOC_OS03G16980.1), UDP-glucuronate decarboxylase activity (EC 4.1.1.35)
Where:
  UDP-Xyl = UDP-alpha-D-xylose(2-)
  Homologues of NAD dependent epimerase/dehydratase family domain containing protein (LOC_OS03G16980.1) = any of Gasu_59080, Gasu_46450

Genes (4): Gasu_46450, Gasu_50150, Gasu_58190, Gasu_59080